Organism: Litorilituus sediminis. Proteins placed by automatic annotation (unreviewed entries).

Sub-pathway: dUMP from dCTP (dUTP route)
Step 1 of 2: dCTP deaminase (EC 3.5.4.13). Genes: dcd (EMK97_02640, A0A4P6P5P8)
  dCTP + H2O + H(+) = dUTP + NH4(+) [RHEA:22680]

Pathway: dUMP biosynthesis (pyrimidine metabolism) in Litorilituus sediminis.
